Organism: Vitis vinifera
Source: PlantRegMap (part 1 of 2)
Method: promoter scan with the factor's binding motif, no further support

Genes with the motif in their promoter (2006):
GSVIVG01030762001, GSVIVG01012124001, GSVIVG01030548001, GSVIVG01038249001, GSVIVG01037789001, GSVIVG01006300001, GSVIVG01004375001, GSVIVG01029374001, GSVIVG01016988001, GSVIVG01029257001, GSVIVG01035487001, GSVIVG01015523001, GSVIVG01008025001, GSVIVG01011442001, GSVIVG01034334001, GSVIVG01030706001, GSVIVG01012857001, GSVIVG01001157001, GSVIVG01031929001, GSVIVG01032487001, GSVIVG01011252001, GSVIVG01010525001, GSVIVG01032820001, GSVIVG01013544001, GSVIVG01027746001,
GSVIVG01031806001, GSVIVG01004323001, GSVIVG01003774001, GSVIVG01032999001, GSVIVG01009893001, GSVIVG01028755001, GSVIVG01010860001, GSVIVG01029816001, GSVIVG01009717001, GSVIVG01037685001, GSVIVG01035253001, GSVIVG01032198001, GSVIVG01038708001, GSVIVG01038798001, GSVIVG01035117001, GSVIVG01028427001, GSVIVG01024909001, GSVIVG01020762001, GSVIVG01028673001, GSVIVG01033908001, GSVIVG01032883001, GSVIVG01022145001, GSVIVG01003201001, GSVIVG01030581001, GSVIVG01019648001,
GSVIVG01009894001, GSVIVG01000020001, GSVIVG01012023001, GSVIVG01016826001, GSVIVG01015293001, GSVIVG01037851001, GSVIVG01013666001, GSVIVG01032840001, GSVIVG01033063001, GSVIVG01037355001, GSVIVG01003349001, GSVIVG01038635001, GSVIVG01007545001, GSVIVG01002468001, GSVIVG01030179001, GSVIVG01008346001, GSVIVG01020549001, GSVIVG01021533001, GSVIVG01012808001, GSVIVG01027391001, GSVIVG01032110001, GSVIVG01025785001, GSVIVG01036446001, GSVIVG01016293001, GSVIVG01011378001,
GSVIVG01025478001, GSVIVG01032935001, GSVIVG01013288001, GSVIVG01024659001, GSVIVG01033810001, GSVIVG01010599001, GSVIVG01008810001, GSVIVG01011822001, GSVIVG01024879001, GSVIVG01014217001, GSVIVG01008265001, GSVIVG01000839001, GSVIVG01038529001, GSVIVG01008841001, GSVIVG01006277001, GSVIVG01010995001, GSVIVG01009828001, GSVIVG01009470001, GSVIVG01002344001, GSVIVG01024832001, GSVIVG01026966001, GSVIVG01027160001, GSVIVG01036199001, GSVIVG01013507001, GSVIVG01010735001,
GSVIVG01003424001, GSVIVG01033259001, GSVIVG01026969001, GSVIVG01022581001, GSVIVG01000399001, GSVIVG01024181001, GSVIVG01025367001, GSVIVG01017899001, GSVIVG01023263001, GSVIVG01015884001, GSVIVG01015633001, GSVIVG01038638001, GSVIVG01036337001, GSVIVG01019518001, GSVIVG01014647001, GSVIVG01021069001, GSVIVG01011388001, GSVIVG01022250001, GSVIVG01031847001, GSVIVG01006384001, GSVIVG01018742001, GSVIVG01009694001, GSVIVG01032578001, GSVIVG01003864001, GSVIVG01018418001,
GSVIVG01031664001, GSVIVG01037235001, GSVIVG01008169001, GSVIVG01033421001, GSVIVG01031308001, GSVIVG01024224001, GSVIVG01015874001, GSVIVG01032864001, GSVIVG01011806001, GSVIVG01021606001, GSVIVG01013564001, GSVIVG01019421001, GSVIVG01028323001, GSVIVG01031962001, GSVIVG01024537001, GSVIVG01019835001, GSVIVG01026648001, GSVIVG01001473001, GSVIVG01007063001, GSVIVG01005260001, GSVIVG01028054001, GSVIVG01035592001, GSVIVG01009297001, GSVIVG01024274001, GSVIVG01030496001,
GSVIVG01029905001, GSVIVG01003222001, GSVIVG01036150001, GSVIVG01035370001, GSVIVG01020181001, GSVIVG01014611001, GSVIVG01004788001, GSVIVG01032797001, GSVIVG01001931001, GSVIVG01017060001, GSVIVG01010500001, GSVIVG01006977001, GSVIVG01025002001, GSVIVG01017933001, GSVIVG01025289001, GSVIVG01002667001, GSVIVG01025784001, GSVIVG01005249001, GSVIVG01001486001, GSVIVG01036465001, GSVIVG01008068001, GSVIVG01000114001, GSVIVG01007453001, GSVIVG01038478001, GSVIVG01027409001,
GSVIVG01011460001, GSVIVG01025313001, GSVIVG01020933001, GSVIVG01016477001, GSVIVG01024200001, GSVIVG01017656001, GSVIVG01033445001, GSVIVG01028445001, GSVIVG01006145001, GSVIVG01009896001, GSVIVG01021249001, GSVIVG01034882001, GSVIVG01024220001, GSVIVG01033100001, GSVIVG01022087001, GSVIVG01018514001, GSVIVG01004116001, GSVIVG01034978001, GSVIVG01010638001, GSVIVG01019427001, GSVIVG01032831001, GSVIVG01017996001, GSVIVG01017814001, GSVIVG01036627001, GSVIVG01031892001,
GSVIVG01009154001, GSVIVG01020131001, GSVIVG01030425001, GSVIVG01021568001, GSVIVG01013421001, GSVIVG01033447001, GSVIVG01035951001, GSVIVG01018818001, GSVIVG01028887001, GSVIVG01009040001, GSVIVG01012613001, GSVIVG01003927001, GSVIVG01016556001, GSVIVG01000117001, GSVIVG01030317001, GSVIVG01001070001, GSVIVG01019145001, GSVIVG01005062001, GSVIVG01028356001, GSVIVG01008363001, GSVIVG01021791001, GSVIVG01001951001, GSVIVG01022129001, GSVIVG01000192001, GSVIVG01019409001,
GSVIVG01027596001, GSVIVG01013855001, GSVIVG01020023001, GSVIVG01015895001, GSVIVG01008803001, GSVIVG01001439001, GSVIVG01028135001, GSVIVG01005756001, GSVIVG01029150001, GSVIVG01035014001, GSVIVG01006485001, GSVIVG01013143001, GSVIVG01008069001, GSVIVG01020924001, GSVIVG01008543001, GSVIVG01007239001, GSVIVG01001076001, GSVIVG01035656001, GSVIVG01020929001, GSVIVG01008238001, GSVIVG01019379001, GSVIVG01027345001, GSVIVG01037962001, GSVIVG01026261001, GSVIVG01002261001,
GSVIVG01016817001, GSVIVG01031998001, GSVIVG01032649001, GSVIVG01035534001, GSVIVG01024199001, GSVIVG01009364001, GSVIVG01028873001, GSVIVG01005091001, GSVIVG01015140001, GSVIVG01027973001, GSVIVG01000144001, GSVIVG01001196001, GSVIVG01028962001, GSVIVG01008319001, GSVIVG01030877001, GSVIVG01000871001, GSVIVG01002342001, GSVIVG01011798001, GSVIVG01030208001, GSVIVG01031064001, GSVIVG01006689001, GSVIVG01032816001, GSVIVG01011646001, GSVIVG01032335001, GSVIVG01036466001,
GSVIVG01027707001, GSVIVG01030218001, GSVIVG01030203001, GSVIVG01003648001, GSVIVG01035977001, GSVIVG01017340001, GSVIVG01026443001, GSVIVG01034716001, GSVIVG01025079001, GSVIVG01033380001, GSVIVG01014240001, GSVIVG01017753001, GSVIVG01028226001, GSVIVG01003603001, GSVIVG01000040001, GSVIVG01016258001, GSVIVG01023142001, GSVIVG01034185001, GSVIVG01009182001, GSVIVG01022683001, GSVIVG01030947001, GSVIVG01032832001, GSVIVG01005136001, GSVIVG01033462001, GSVIVG01005416001,
GSVIVG01029396001, GSVIVG01015355001, GSVIVG01013313001, GSVIVG01025559001, GSVIVG01009816001, GSVIVG01029446001, GSVIVG01017835001, GSVIVG01034176001, GSVIVG01029458001, GSVIVG01016498001, GSVIVG01036779001, GSVIVG01003169001, GSVIVG01008733001, GSVIVG01031470001, GSVIVG01036922001, GSVIVG01035188001, GSVIVG01000246001, GSVIVG01025798001, GSVIVG01007683001, GSVIVG01034700001, GSVIVG01021436001, GSVIVG01032975001, GSVIVG01004940001, GSVIVG01003173001, GSVIVG01009072001,
GSVIVG01017207001, GSVIVG01021084001, GSVIVG01022379001, GSVIVG01008531001, GSVIVG01009065001, GSVIVG01011501001, GSVIVG01008590001, GSVIVG01003861001, GSVIVG01011217001, GSVIVG01007048001, GSVIVG01025229001, GSVIVG01014212001, GSVIVG01019560001, GSVIVG01009103001, GSVIVG01006626001, GSVIVG01036669001, GSVIVG01007064001, GSVIVG01030182001, GSVIVG01017849001, GSVIVG01027903001, GSVIVG01001943001, GSVIVG01018862001, GSVIVG01025314001, GSVIVG01029336001, GSVIVG01018890001,
GSVIVG01001053001, GSVIVG01015363001, GSVIVG01012741001, GSVIVG01022669001, GSVIVG01033781001, GSVIVG01025534001, GSVIVG01022294001, GSVIVG01019680001, GSVIVG01027582001, GSVIVG01020580001, GSVIVG01007880001, GSVIVG01007669001, GSVIVG01001479001, GSVIVG01003502001, GSVIVG01029790001, GSVIVG01013276001, GSVIVG01033497001, GSVIVG01013350001, GSVIVG01037036001, GSVIVG01012140001, GSVIVG01024253001, GSVIVG01035368001, GSVIVG01020578001, GSVIVG01004963001, GSVIVG01034629001,
GSVIVG01036107001, GSVIVG01013201001, GSVIVG01008077001, GSVIVG01016751001, GSVIVG01005878001, GSVIVG01028035001, GSVIVG01021526001, GSVIVG01036288001, GSVIVG01014615001, GSVIVG01027019001, GSVIVG01008623001, GSVIVG01013079001, GSVIVG01009181001, GSVIVG01015384001, GSVIVG01032458001, GSVIVG01038241001, GSVIVG01001308001, GSVIVG01011893001, GSVIVG01010307001, GSVIVG01025623001, GSVIVG01013286001, GSVIVG01037542001, GSVIVG01016063001, GSVIVG01001693001, GSVIVG01011807001,
GSVIVG01009245001, GSVIVG01036152001, GSVIVG01033857001, GSVIVG01028063001, GSVIVG01032734001, GSVIVG01024559001, GSVIVG01016180001, GSVIVG01001692001, GSVIVG01010752001, GSVIVG01008477001, GSVIVG01011279001, GSVIVG01017003001, GSVIVG01004309001, GSVIVG01024425001, GSVIVG01023815001, GSVIVG01031375001, GSVIVG01030771001, GSVIVG01024337001, GSVIVG01021165001, GSVIVG01021405001, GSVIVG01034559001, GSVIVG01023935001, GSVIVG01022894001, GSVIVG01027562001, GSVIVG01024222001,
GSVIVG01003604001, GSVIVG01009829001, GSVIVG01035027001, GSVIVG01015456001, GSVIVG01013388001, GSVIVG01018504001, GSVIVG01020183001, GSVIVG01007644001, GSVIVG01020511001, GSVIVG01008834001, GSVIVG01007963001, GSVIVG01014349001, GSVIVG01004085001, GSVIVG01023583001, GSVIVG01008932001, GSVIVG01017604001, GSVIVG01026208001, GSVIVG01030116001, GSVIVG01002061001, GSVIVG01001304001, GSVIVG01037540001, GSVIVG01000731001, GSVIVG01011767001, GSVIVG01019889001, GSVIVG01036557001,
GSVIVG01014227001, GSVIVG01008152001, GSVIVG01018604001, GSVIVG01038121001, GSVIVG01016335001, GSVIVG01030075001, GSVIVG01014800001, GSVIVG01036593001, GSVIVG01004075001, GSVIVG01007271001, GSVIVG01034600001, GSVIVG01035650001, GSVIVG01003715001, GSVIVG01032655001, GSVIVG01016337001, GSVIVG01030681001, GSVIVG01025291001, GSVIVG01033907001, GSVIVG01032942001, GSVIVG01000724001, GSVIVG01005210001, GSVIVG01036981001, GSVIVG01029860001, GSVIVG01005821001, GSVIVG01016189001,
GSVIVG01008461001, GSVIVG01022232001, GSVIVG01011361001, GSVIVG01004324001, GSVIVG01006328001, GSVIVG01006270001, GSVIVG01024642001, GSVIVG01019982001, GSVIVG01021001001, GSVIVG01032669001, GSVIVG01022745001, GSVIVG01026468001, GSVIVG01019058001, GSVIVG01030490001, GSVIVG01001903001, GSVIVG01037173001, GSVIVG01036787001, GSVIVG01027648001, GSVIVG01035036001, GSVIVG01035414001, GSVIVG01010080001, GSVIVG01021052001, GSVIVG01023623001, GSVIVG01037683001, GSVIVG01023141001,
GSVIVG01005814001, GSVIVG01016771001, GSVIVG01009450001, GSVIVG01035908001, GSVIVG01032817001, GSVIVG01021425001, GSVIVG01009066001, GSVIVG01004102001, GSVIVG01014319001, GSVIVG01025926001, GSVIVG01037277001, GSVIVG01002959001, GSVIVG01016221001, GSVIVG01000687001, GSVIVG01003328001, GSVIVG01021970001, GSVIVG01030946001, GSVIVG01018296001, GSVIVG01033480001, GSVIVG01037113001, GSVIVG01003433001, GSVIVG01034506001, GSVIVG01000216001, GSVIVG01016128001, GSVIVG01015032001,
GSVIVG01014799001, GSVIVG01031387001, GSVIVG01010044001, GSVIVG01016577001, GSVIVG01019690001, GSVIVG01011392001, GSVIVG01014357001, GSVIVG01017048001, GSVIVG01023159001, GSVIVG01008479001, GSVIVG01016815001, GSVIVG01026481001, GSVIVG01036699001, GSVIVG01020684001, GSVIVG01001284001, GSVIVG01025727001, GSVIVG01027058001, GSVIVG01038383001, GSVIVG01027568001, GSVIVG01030948001, GSVIVG01030002001, GSVIVG01033769001, GSVIVG01029036001, GSVIVG01024918001, GSVIVG01018076001,
GSVIVG01032607001, GSVIVG01014477001, GSVIVG01007908001, GSVIVG01037188001, GSVIVG01032885001, GSVIVG01018206001, GSVIVG01016219001, GSVIVG01020479001, GSVIVG01031247001, GSVIVG01023985001, GSVIVG01029591001, GSVIVG01019849001, GSVIVG01029571001, GSVIVG01030697001, GSVIVG01015652001, GSVIVG01028126001, GSVIVG01004884001, GSVIVG01000191001, GSVIVG01022126001, GSVIVG01005227001, GSVIVG01035331001, GSVIVG01024322001, GSVIVG01006680001, GSVIVG01013482001, GSVIVG01003347001,
GSVIVG01033573001, GSVIVG01008777001, GSVIVG01003212001, GSVIVG01000720001, GSVIVG01004008001, GSVIVG01035894001, GSVIVG01031183001, GSVIVG01031594001, GSVIVG01016996001, GSVIVG01011475001, GSVIVG01008850001, GSVIVG01026499001, GSVIVG01019514001, GSVIVG01010505001, GSVIVG01010594001, GSVIVG01024154001, GSVIVG01000524001, GSVIVG01012626001, GSVIVG01028169001, GSVIVG01009308001, GSVIVG01001268001, GSVIVG01005902001, GSVIVG01028482001, GSVIVG01025019001, GSVIVG01031712001,
GSVIVG01034636001, GSVIVG01034155001, GSVIVG01016020001, GSVIVG01031785001, GSVIVG01030779001, GSVIVG01035231001, GSVIVG01012044001, GSVIVG01015556001, GSVIVG01011919001, GSVIVG01032923001, GSVIVG01003571001, GSVIVG01003602001, GSVIVG01017301001, GSVIVG01012897001, GSVIVG01022222001, GSVIVG01033767001, GSVIVG01000156001, GSVIVG01023285001, GSVIVG01029540001, GSVIVG01001689001, GSVIVG01013056001, GSVIVG01031231001, GSVIVG01008847001, GSVIVG01000186001, GSVIVG01005747001,
GSVIVG01008655001, GSVIVG01014790001, GSVIVG01004024001, GSVIVG01028827001, GSVIVG01006283001, GSVIVG01037492001, GSVIVG01025924001, GSVIVG01015811001, GSVIVG01007955001, GSVIVG01009871001, GSVIVG01011387001, GSVIVG01024694001, GSVIVG01031237001, GSVIVG01008398001, GSVIVG01003148001, GSVIVG01016199001, GSVIVG01003777001, GSVIVG01027564001, GSVIVG01033806001, GSVIVG01001168001, GSVIVG01022139001, GSVIVG01027007001, GSVIVG01002745001, GSVIVG01036918001, GSVIVG01032775001,
GSVIVG01021420001, GSVIVG01009870001, GSVIVG01028219001, GSVIVG01016956001, GSVIVG01009455001, GSVIVG01016467001, GSVIVG01036262001, GSVIVG01024739001, GSVIVG01025542001, GSVIVG01028211001, GSVIVG01024104001, GSVIVG01022714001, GSVIVG01001328001, GSVIVG01037855001, GSVIVG01000461001, GSVIVG01001091001, GSVIVG01008156001, GSVIVG01015722001, GSVIVG01027637001, GSVIVG01019840001, GSVIVG01020608001, GSVIVG01026926001, GSVIVG01006068001, GSVIVG01035428001, GSVIVG01036668001,
GSVIVG01009005001, GSVIVG01016360001, GSVIVG01004648001, GSVIVG01024968001, GSVIVG01003940001, GSVIVG01017675001, GSVIVG01035600001, GSVIVG01016951001, GSVIVG01032750001, GSVIVG01026822001, GSVIVG01007152001, GSVIVG01024006001, GSVIVG01007766001, GSVIVG01000415001, GSVIVG01024786001, GSVIVG01011861001, GSVIVG01033646001, GSVIVG01014445001, GSVIVG01013550001, GSVIVG01022068001, GSVIVG01030942001, GSVIVG01033755001, GSVIVG01030408001, GSVIVG01026956001, GSVIVG01022738001,
GSVIVG01008668001, GSVIVG01014408001, GSVIVG01030491001, GSVIVG01034344001, GSVIVG01026448001, GSVIVG01025765001, GSVIVG01031246001, GSVIVG01021596001, GSVIVG01013456001, GSVIVG01030737001, GSVIVG01014243001, GSVIVG01005301001, GSVIVG01030833001, GSVIVG01024033001, GSVIVG01016848001, GSVIVG01011788001, GSVIVG01025855001, GSVIVG01033451001, GSVIVG01003545001, GSVIVG01027441001, GSVIVG01025569001, GSVIVG01015475001, GSVIVG01035598001, GSVIVG01026961001, GSVIVG01030024001,
GSVIVG01024169001, GSVIVG01022616001, GSVIVG01024573001, GSVIVG01029445001, GSVIVG01038116001, GSVIVG01036930001, GSVIVG01028819001, GSVIVG01032717001, GSVIVG01033247001, GSVIVG01015769001, GSVIVG01021759001, GSVIVG01018162001, GSVIVG01021531001, GSVIVG01001059001, GSVIVG01018038001, GSVIVG01037400001, GSVIVG01036059001, GSVIVG01028459001, GSVIVG01012686001, GSVIVG01003926001, GSVIVG01010771001, GSVIVG01006276001, GSVIVG01035177001, GSVIVG01031368001, GSVIVG01018739001,
GSVIVG01012716001, GSVIVG01013133001, GSVIVG01031970001, GSVIVG01026584001, GSVIVG01024048001, GSVIVG01033973001, GSVIVG01033466001, GSVIVG01011879001, GSVIVG01027854001, GSVIVG01023597001, GSVIVG01028110001, GSVIVG01018740001, GSVIVG01032193001, GSVIVG01013452001, GSVIVG01022061001, GSVIVG01026973001, GSVIVG01003611001, GSVIVG01000118001, GSVIVG01017376001, GSVIVG01025524001, GSVIVG01022066001, GSVIVG01027218001, GSVIVG01006086001, GSVIVG01016564001, GSVIVG01021231001,
GSVIVG01000066001, GSVIVG01030191001, GSVIVG01016889001, GSVIVG01016257001, GSVIVG01031734001, GSVIVG01033793001, GSVIVG01031953001, GSVIVG01011037001, GSVIVG01001709001, GSVIVG01016245001, GSVIVG01010604001, GSVIVG01029319001, GSVIVG01022705001, GSVIVG01012120001, GSVIVG01000932001, GSVIVG01016399001, GSVIVG01014405001, GSVIVG01011853001, GSVIVG01038575001, GSVIVG01026163001, GSVIVG01008835001, GSVIVG01032376001, GSVIVG01023264001, GSVIVG01029769001, GSVIVG01014680001,
GSVIVG01023200001, GSVIVG01023743001, GSVIVG01033405001, GSVIVG01019566001, GSVIVG01011676001, GSVIVG01022064001, GSVIVG01024170001, GSVIVG01016126001, GSVIVG01000091001, GSVIVG01021167001, GSVIVG01013318001, GSVIVG01031048001, GSVIVG01037656001, GSVIVG01000131001, GSVIVG01036035001, GSVIVG01036434001, GSVIVG01035143001, GSVIVG01019439001, GSVIVG01027526001, GSVIVG01018037001, GSVIVG01016122001, GSVIVG01004104001, GSVIVG01011482001, GSVIVG01028386001, GSVIVG01006796001,
GSVIVG01017700001, GSVIVG01027922001, GSVIVG01034255001, GSVIVG01012737001, GSVIVG01000967001, GSVIVG01025386001, GSVIVG01002377001, GSVIVG01036538001, GSVIVG01007888001, GSVIVG01020808001, GSVIVG01015009001, GSVIVG01018516001, GSVIVG01034881001, GSVIVG01016375001, GSVIVG01018722001, GSVIVG01000027001, GSVIVG01001320001, GSVIVG01017543001, GSVIVG01025131001, GSVIVG01017789001, GSVIVG01029974001, GSVIVG01020749001, GSVIVG01011117001, GSVIVG01014416001, GSVIVG01035630001,
GSVIVG01018936001, GSVIVG01005085001, GSVIVG01009192001, GSVIVG01006982001, GSVIVG01025028001, GSVIVG01034191001, GSVIVG01025497001, GSVIVG01015067001, GSVIVG01033736001, GSVIVG01029189001, GSVIVG01017920001, GSVIVG01024269001, GSVIVG01037857001, GSVIVG01003416001, GSVIVG01017300001, GSVIVG01011632001, GSVIVG01003988001, GSVIVG01009968001, GSVIVG01009876001, GSVIVG01007818001, GSVIVG01012739001, GSVIVG01028828001, GSVIVG01014825001, GSVIVG01025365001, GSVIVG01006947001,
GSVIVG01035006001, GSVIVG01003427001, GSVIVG01002058001, GSVIVG01019402001, GSVIVG01021061001, GSVIVG01029392001, GSVIVG01001980001, GSVIVG01015093001, GSVIVG01029333001, GSVIVG01027179001, GSVIVG01013705001, GSVIVG01018949001, GSVIVG01007214001, GSVIVG01005845001, GSVIVG01029902001, GSVIVG01034340001, GSVIVG01015330001, GSVIVG01009001001, GSVIVG01035319001, GSVIVG01001713001, GSVIVG01030167001, GSVIVG01022295001, GSVIVG01029032001, GSVIVG01025401001, GSVIVG01018278001,
GSVIVG01019494001, GSVIVG01009341001, GSVIVG01021204001, GSVIVG01003819001, GSVIVG01022524001, GSVIVG01025852001, GSVIVG01001170001, GSVIVG01025063001, GSVIVG01013467001, GSVIVG01030444001, GSVIVG01032601001, GSVIVG01017298001, GSVIVG01025317001, GSVIVG01007583001, GSVIVG01028084001, GSVIVG01009201001, GSVIVG01021449001, GSVIVG01017363001, GSVIVG01003267001, GSVIVG01033786001, GSVIVG01028469001, GSVIVG01031023001, GSVIVG01036120001, GSVIVG01019562001, GSVIVG01012840001,
GSVIVG01025197001, GSVIVG01033166001, GSVIVG01009500001, GSVIVG01018161001, GSVIVG01014444001, GSVIVG01013398001, GSVIVG01019461001, GSVIVG01007265001, GSVIVG01011561001, GSVIVG01024774001, GSVIVG01016193001, GSVIVG01001666001, GSVIVG01009632001, GSVIVG01004631001, GSVIVG01017782001, GSVIVG01027118001, GSVIVG01036778001, GSVIVG01001853001, GSVIVG01018920001, GSVIVG01013073001, GSVIVG01011124001, GSVIVG01012063001, GSVIVG01006593001, GSVIVG01011565001, GSVIVG01029601001,
GSVIVG01024799001, GSVIVG01032656001, GSVIVG01006231001, GSVIVG01036891001, GSVIVG01025506001, GSVIVG01006395001, GSVIVG01035093001, GSVIVG01030426001, GSVIVG01027606001, GSVIVG01019870001, GSVIVG01031201001, GSVIVG01028683001, GSVIVG01025250001, GSVIVG01021365001, GSVIVG01031751001, GSVIVG01022069001, GSVIVG01014187001, GSVIVG01000454001, GSVIVG01011877001, GSVIVG01008696001, GSVIVG01003606001, GSVIVG01018184001, GSVIVG01014488001, GSVIVG01011629001, GSVIVG01009751001,
GSVIVG01020715001, GSVIVG01037393001, GSVIVG01029183001, GSVIVG01034989001, GSVIVG01033475001, GSVIVG01031225001, GSVIVG01022404001, GSVIVG01028940001, GSVIVG01003952001, GSVIVG01022201001, GSVIVG01009763001, GSVIVG01028542001, GSVIVG01032491001, GSVIVG01031578001, GSVIVG01017556001, GSVIVG01007286001, GSVIVG01008132001, GSVIVG01009914001, GSVIVG01032571001, GSVIVG01026852001, GSVIVG01037206001, GSVIVG01018803001, GSVIVG01033834001, GSVIVG01002530001, GSVIVG01015419001,
GSVIVG01009967001, GSVIVG01027872001, GSVIVG01020159001, GSVIVG01028877001, GSVIVG01012622001, GSVIVG01023182001, GSVIVG01031676001, GSVIVG01014053001, GSVIVG01003718001, GSVIVG01002813001, GSVIVG01013702001, GSVIVG01010346001, GSVIVG01021735001, GSVIVG01037223001, GSVIVG01016139001, GSVIVG01031732001, GSVIVG01007186001, GSVIVG01023904001, GSVIVG01038228001, GSVIVG01027575001, GSVIVG01012043001, GSVIVG01012035001, GSVIVG01016740001, GSVIVG01034008001, GSVIVG01015588001

Regulon: GSVIVG01011902001 targets
